AGORA2 Lactobacillus gasseri JV V03: O-glycan degradation
Organism: Lactobacillus gasseri JV V03
5 reactions and 5 genes.
Reactions are grouped by the subsystem they have in other AGORA2 strains.

reaction | equation | compartment | EC | gene rule | PMID
GD1b synthase | CMP-N-acetyl-beta-neuraminate(2-) + ganglioside GM1 <-> CMP + GD1b + H+ | cytoplasm | - | HMPREF0514_RS04330 | -
GD2 synthase | N-Acetyl-D-galactosaminyl-1,4-beta-N-acetylneuraminyl-2,3-alpha-D- galactosyl-1,4-beta-D-glucosylceramide + CMP-N-acetyl-beta-neuraminate(2-) <-> CMP + GD2 + H+ | cytoplasm | - | HMPREF0514_RS04330 | -
GQ1 synthase | CMP-N-acetyl-beta-neuraminate(2-) + GT1a <-> CMP + GQ1 + H+ | cytoplasm | - | HMPREF0514_RS04330 | -
GT1b synthase | CMP-N-acetyl-beta-neuraminate(2-) + N-acetylneuraminosyl-D-galactosyl-N-acetyl-D-galactosaminyl-(N-acetylneuraminosyl)-D-galactosyl-D-glucosylceramide dianion <-> CMP + GT1b + H+ | cytoplasm | - | HMPREF0514_RS04330 | -
Sialidase, Cytosol (Neu2) | GT1b + H2O -> N-acetylneuraminate + GD1b | cytoplasm | - | WP_003648916.1 or HMPREF0514_RS05910 or HMPREF0514_RS05180 or WP_003649375.1 | -